EMBL GEMs Nocardia niigatensis NBRC 100131: Aromatic Compound degradation
Organism: Nocardia niigatensis NBRC 100131
10 reactions and 6 genes.
The model file names no subsystems; reactions are grouped by the subsystem or pathway that their identifiers have in BiGG, VMH, KEGG or MetaCyc, so a group may be only a fragment of its pathway.

1. Benzyl alcohol dehydrogenase (BZALDH), EC 1.1.1.90
   Nicotinamide adenine dinucleotide + Benzyl alcohol <-> H+ + Nicotinamide adenine dinucleotide - reduced + Benzaldehyde  (cytosol)
   Genes: WP_040862338.1 or WP_040863234.1

2. Benzaldehyde dehydrogenase (BZDH), EC 1.2.1.29
   H2O + Nicotinamide adenine dinucleotide + Benzaldehyde -> 2 H+ + Nicotinamide adenine dinucleotide - reduced + Benzoate  (cytosol)
   Genes: WP_083868807.1

3. Succinyl:benzoate CoA transferase (SUCBZT1)
   4 H+ + Succinyl-CoA + Benzoate <-> Succinate + Benzoyl-CoA  (cytosol)
   Genes: WP_040863130.1

4. Benzylsuccinate CoA-transferase (BZSCT), EC 2.8.3.15
   Succinyl-CoA + Benzylsuccinate <-> Succinate + Benzylsuccinyl-CoA  (cytosol)

5. Succinyl:4-hydroxybenzoate CoA transferase (SUCBZT2)
   4-Hydroxybenzoate + Succinyl-CoA <-> Succinate + 4 hydroxybenoyl CoA  (cytosol)
   Genes: WP_040863130.1

6. Benzylsuccinyl-CoA dehydrogenase (BZSCD)
   Flavin adenine dinucleotide reduced + E-Phenylitaconyl-CoA -> Flavin adenine dinucleotide oxidized + Benzylsuccinyl-CoA  (cytosol)
   Genes: WP_040857251.1

7. Benzylsuccinate synthase (BZSS), EC 4.1.99.11
   Fumarate + Toluene <-> Benzylsuccinate  (cytosol)

8. Phenylitaconyl-CoA hydratase (PICH), EC 4.2.1.-
   H2O + E-Phenylitaconyl-CoA <-> (Hydroxymethylphenyl)succinyl-CoA  (cytosol)
   Genes: WP_040862375.1

9. 2-[hydroxy(phenyl)methyl]-succinyl-CoA dehydrogenase (HMPSCD)
   Nicotinamide adenine dinucleotide + (Hydroxymethylphenyl)succinyl-CoA <-> H+ + Nicotinamide adenine dinucleotide - reduced + O-Succinylbenzoyl-CoA  (cytosol)

10. VNDH 2 (VNDH_2), EC 1.2.1.64
   H2O + Nicotinamide adenine dinucleotide + 4-Hydroxybenzaldehyde -> 4-Hydroxybenzoate + 2 H+ + Nicotinamide adenine dinucleotide - reduced  (cytosol)
   Genes: WP_083868807.1

Genes: WP_040862338.1, WP_040863234.1, WP_083868807.1, WP_040857251.1, WP_040862375.1, WP_040863130.1